One subsystem of AGORA2 Ralstonia pickettii 52, a genome-scale metabolic model of Ralstonia pickettii 52, version 2.01: 17 reactions and 26 genes.

- D-Erythrose 4-phosphate + H2O + Phosphoenolpyruvate => 2-Dehydro-3-deoxy-D-arabino-heptonate 7-phosphate + phosphate in the cytosol. 3-deoxy-D-arabino-heptulosonate 7-phosphate synthetase (EC 4.1.2.15), encoded by unknown gene and (C0Q88_RS21215 or C0Q88_RS18305) and unknown gene.
- 2-Dehydro-3-deoxy-D-arabino-heptonate 7-phosphate => 3-Dehydroquinate + phosphate in the cytosol. 3-dehydroquinate synthase (EC 4.2.3.4), encoded by C0Q88_RS23135.
- 3-Dehydroquinate => 3-Dehydroshikimate + H2O in the cytosol. 3-dehydroquinate dehydratase, irreversible (EC 4.2.1.10), encoded by C0Q88_RS18930 or C0Q88_RS14050.
- 3-Dehydroshikimate + H+ + NADPH <=> NADP+ + Shikimate in the cytosol. shikimate dehydrogenase (EC 1.1.1.25), encoded by C0Q88_RS15370 or C0Q88_RS18890 or C0Q88_RS14045.
- ATP + Shikimate => ADP + H+ + Shikimate 5-phosphate in the cytosol. shikimate kinase (EC 2.7.1.71), encoded by C0Q88_RS23130.
- Phosphoenolpyruvate + Shikimate 5-phosphate <=> 5-O-(1-Carboxyvinyl)-3-phosphoshikimate + phosphate in the cytosol. 3-phosphoshikimate 1-carboxyvinyltransferase (EC 2.5.1.19), encoded by C0Q88_RS06460.
- 5-O-(1-Carboxyvinyl)-3-phosphoshikimate => chorismate + phosphate in the cytosol. chorismate synthase (EC 4.2.3.5), encoded by C0Q88_RS22530.
- chorismate => Prephenate in the cytosol. chorismate mutase (EC 5.4.99.5), encoded by C0Q88_RS10815.
- L-Arogenate + Oxaloacetate <=> L-aspartate + Prephenate in the cytosol. L-arogenate:2-oxoglutarate aminotransferase (EC 2.6.1.57), encoded by C0Q88_RS06450.
- H+ + Prephenate => CO2 + H2O + keto-phenylpyruvate in the cytosol. prephenate dehydratase (EC 4.2.1.51), encoded by C0Q88_RS06445 or C0Q88_RS17775.
- 2-Oxoglutarate + L-phenylalanine <=> L-glutamate + keto-phenylpyruvate in the cytosol. Phenylalanine Transaminase (EC 2.6.1.1, 2.6.1.42, 2.6.1.5, 2.6.1.57, 2.6.1.58, 2.6.1.9), encoded by ((C0Q88_RS23955 or C0Q88_RS00585 or C0Q88_RS23230) and C0Q88_RS06450) or C0Q88_RS06925.
- O2 + keto-phenylpyruvate => 2-Hydroxyphenylacetate + CO2 in the cytosol. Phenylpyruvate:Oxygen Oxidoreductase (Hydroxylating, Decarboxylating) (EC 1.13.11.27), encoded by C0Q88_RS05450 or C0Q88_RS10655 or C0Q88_RS00465 or C0Q88_RS15385 or C0Q88_RS15360 or C0Q88_RS24075.
- ATP + CoA + phenylacetate => AMP + phenylacetyl-CoA(4-) + Diphosphate in the cytosol. Phenylacetate Coenzyme A Ligase (EC 6.2.1.30), no gene assigned.
- H2O + O2 + phenylacetyl-CoA(4-) => cis-dihydrodiol derivative of phenylacetyl-CoA in the cytosol. predicted multicomponent oxygenase/reductase subunit for phenylacetic acid degradation (EC 1.14.13.149), no gene assigned.
- CoA + cis-dihydrodiol derivative of phenylacetyl-CoA + H2O => Acetyl-CoA + 3-hydroxyadipyl-CoA in the cytosol. Beta-ketoadipyl-CoA thiolase (EC 2.3.1.16), no gene assigned.
- O2 + L-phenylalanine + 5,6,7,8-tetrahydrobiopterin => 6,7-dihydrobiopterin + H2O + L-tyrosine in the cytosol. L-Phenylalanine,tetrahydrobiopterin:oxygen oxidoreductase (EC 1.14.16.1), encoded by C0Q88_RS01240.
- O2 + L-phenylalanine + 5,6,7,8-tetrahydrobiopterin => 4a-hydroxytetrahydrobiopterin + L-tyrosine in the cytosol. L-Phenylalanine, Tetrahydrobiopterin:Oxygen Oxidoreductase (4-Hydroxylating), encoded by C0Q88_RS01240.

Subsystem: Phenylalanine metabolism